EMBL GEMs Micromonospora siamensis DSM 45097: Redox Metabolism
Organism: Micromonospora siamensis DSM 45097
7 reactions and 11 genes.
The model file names no subsystems; reactions are grouped by the subsystem or pathway that their identifiers have in BiGG, VMH, KEGG or MetaCyc, so a group may be only a fragment of its pathway.

- Mycothiol (reduced) + Bimane => 2 H+ + Bimane conjugated mycothiol (mtb) in the cytosol. BMNMSHS, no gene assigned.
- ATP + L-Cysteine + 1D-myo-inositol 2-deoxy-D-glucopyranoside => AMP + 2 H+ + Diphosphate + Cys-1D-myo-inositol 2-deoxy-D-glucopyranoside in the cytosol. Cys-1D-myo-inositol 2-deoxy-D-glucopyranoside synthase, encoded by WP_088971303.1.
- 2 H+ [cytosol] + Menaquinol 8 [cytosol] + 0.5 O2 [cytosol] => H2O [cytosol] + Menaquinone 8 [cytosol] + 2 H+ [extracellular space]. CYTBD2, encoded by WP_088969751.1 and WP_088969752.1 and WP_088971456.1 and WP_088971457.1.
- Hydrogen peroxide + Methanol => Formaldehyde + 2 H2O in the cytosol. Peroxidase (multiple substrates) (EC 1.11.1.7), encoded by WP_088973845.1.
- Formaldehyde + H2O + NAD+ => Formate + 2 H+ + NADH in the cytosol. Aldehyde dehydrogenase  formaldehyde  NAD (EC 1.2.1.46), encoded by WP_088968747.1 or WP_088971363.1 or WP_088971524.1 or WP_088973510.1.
- ATP + CoA + Formate => AMP + Formyl-CoA + Diphosphate in the cytosol. FORMCOAL, no gene assigned.
- Formyl-CoA + H2O => CoA + Formate + H+ in the cytosol. Formyl coa hydrolase (EC 3.1.2.10), encoded by WP_088973885.1.